One subsystem of Gut microbiome atlas model msp_1679, a genome-scale metabolic model of unclassified Niameybacter (metagenomic species pangenome msp_1679): 5 reactions.
The model file names no subsystems; reactions are grouped by the subsystem or pathway that their identifiers have in BiGG, VMH, KEGG or MetaCyc, so a group may be only a fragment of its pathway.

- H2O + Taurocholate <=> Taurine + Cholate in the cytosol. Taurocholate amidohydrolase (EC 3.5.1.24), no gene assigned.
- H2O + Taurochenodeoxycholate <=> Taurine + Chenodiol in the cytosol. chenodeoxycholoyltaurine amidohydrolase (EC 3.5.1.24, 3.5.1.74), no gene assigned.
- H2O + Glycochenodeoxycholate <=> Glycine + Chenodiol in the cytosol. Glycochenodeoxycholate amidohydrolase (EC 3.5.1.24), no gene assigned.
- H2O + Glycocholate <=> Glycine + Cholate in the cytosol. Glycocholate amidohydrolase (EC 3.5.1.24), no gene assigned.
- NADPH + O2 + H+ + 3alpha,7alpha-Dihydroxy-5beta-cholestan-26-al <=> H2O + NADP + 3alpha,7alpha-Dihydroxy-5beta-cholestanate in the cytosol. 3alpha,7alpha-dihydroxy-5beta-cholestanate,NADPH:oxygenoxidoreductase (26-hydroxylating) (EC 1.14.13.15), no gene assigned.

Subsystem: Primary bile acid biosynthesis